Organism: Trochodendron aralioides
Source: MapMan bin assignment (PLAZA 5.0)

Factor (1):
TAR622G0456

DsDNA helicase (1):
TAR628G1618

MapMan bin: DNA damage response > interstrand crosslink (ICL) repair
Identifier: 14.8
Parent bin: DNA damage response
Child terms with annotated genes: DNA damage response > interstrand crosslink (ICL) repair > repair factor (SNM) (1); DNA damage response > interstrand crosslink (ICL) repair > dsDNA helicase (FANCJ) (1)
